Secondary metabolism > terpenoids > isoprenyl diphosphate biosynthesis > farnesyl diphosphate synthase
Ceratophyllum demersum, MapMan bin assignment (PLAZA 5.0)

Identifier: 9.1.3.2
Parent bin: Secondary metabolism > terpenoids > isoprenyl diphosphate biosynthesis

Genes assigned to this bin (3):
- CDE10G0079
- CDE10G1048
- CDE10G1181
